Lipoprotein biosynthesis (diacylglyceryl transfer) in Metamycoplasma canadense

Class: Protein modification. Proteins placed by automatic annotation (unreviewed entries).

Member: phosphatidylglycerol--prolipoprotein diacylglyceryl transferase (EC 2.5.1.145). Genes: lgt (MCAN360_0711, A0A077L9N9)
  L-cysteinyl-[prolipoprotein] + a 1,2-diacyl-sn-glycero-3-phospho-(1'-sn-glycerol) = an S-1,2-diacyl-sn-glyceryl-L-cysteinyl-[prolipoprotein] + sn-glycerol 1-phosphate + H(+) [RHEA:56712]
